Pyridoxine 5'-phosphate biosynthesis in Trabulsiella odontotermitis

Class: Cofactor biosynthesis. Proteins placed by automatic annotation (unreviewed entries).

Sub-pathway: pyridoxine 5'-phosphate from D-erythrose 4-phosphate
Step 1 of 5: erythrose-4-phosphate dehydrogenase (EC 1.2.1.72). Genes: gapA (GM31_05865, A0A0L0GM42)
  D-erythrose 4-phosphate + NAD(+) + H2O = 4-phospho-D-erythronate + NADH + 2 H(+) [RHEA:12056]
Step 2 of 5: 4-phosphoerythronate dehydrogenase (EC 1.1.1.290). Genes: pdxB (GM31_12990, A0A0L0H0J6)
  4-phospho-D-erythronate + NAD(+) = (R)-3-hydroxy-2-oxo-4-phosphooxybutanoate + NADH + H(+) [RHEA:18829]
Step 3 of 5: phosphoserine transaminase (EC 2.6.1.52). Genes: serC (GM31_16310, A0A0L0GZ02)
  4-(phosphooxy)-L-threonine + 2-oxoglutarate = (R)-3-hydroxy-2-oxo-4-phosphooxybutanoate + L-glutamate [RHEA:16573]
  O-phospho-L-serine + 2-oxoglutarate = 3-phosphooxypyruvate + L-glutamate [RHEA:14329]
Step 4 of 5: 4-hydroxythreonine-4-phosphate dehydrogenase (EC 1.1.1.262). Genes: pdxA (GM31_15375, A0A0L0H0H9)
  4-(phosphooxy)-L-threonine + NAD(+) = 3-amino-2-oxopropyl phosphate + CO2 + NADH [RHEA:32275]
Step 5 of 5: pyridoxine 5'-phosphate synthase (EC 2.6.99.2). Genes: pdxJ (GM31_07455, A0A0L0GN05)
  3-amino-2-oxopropyl phosphate + 1-deoxy-D-xylulose 5-phosphate = pyridoxine 5'-phosphate + phosphate + 2 H2O + H(+) [RHEA:15265]
